Organism: Gossypium hirsutum
Source: MapMan bin assignment (PLAZA 5.0)

Component Tom5 (3):
Gohir.D03G096800, Gohir.A03G070400, Gohir.A07G068100

Component Tom6 (4):
Gohir.A04G129200, Gohir.A04G129300, Gohir.D04G174300, Gohir.D04G174400

Component Tom7 (2):
Gohir.D13G117900, Gohir.A13G115000

Component Tom22 (8):
Gohir.A07G151800, Gohir.A07G204200, Gohir.A08G192000, Gohir.A10G107800, Gohir.D07G158100, Gohir.D07G210200, Gohir.D08G210000, Gohir.D10G158500

Component Tom20 (13):
Gohir.A05G338500 Gohir.D04G076900 Gohir.A09G190600 Gohir.A10G072066 Gohir.A09G035600 Gohir.A10G166200 Gohir.D10G079050 Gohir.D09G036800 Gohir.A13G135600 Gohir.A10G072033 Gohir.D02G149900 Gohir.A03G126500 Gohir.A10G157600

Component Tom40 (6):
Gohir.A01G012100, Gohir.A03G167500, Gohir.A04G109448, Gohir.D01G013300, Gohir.D02G190600, Gohir.D04G149200

Component OM64 (2):
Gohir.A03G174600 Gohir.D02G197800

MapMan bin: Protein translocation > mitochondrion > outer mitochondrion membrane TOM translocation system
Identifier: 23.2.1
Parent bin: Protein translocation > mitochondrion
Child terms with annotated genes: Protein translocation > mitochondrion > outer mitochondrion membrane TOM translocation system > component Tom5 (3); Protein translocation > mitochondrion > outer mitochondrion membrane TOM translocation system > component Tom6 (4); Protein translocation > mitochondrion > outer mitochondrion membrane TOM translocation system > component Tom7 (2); Protein translocation > mitochondrion > outer mitochondrion membrane TOM translocation system > component Tom22 (8); Protein translocation > mitochondrion > outer mitochondrion membrane TOM translocation system > component Tom20 (13); Protein translocation > mitochondrion > outer mitochondrion membrane TOM translocation system > component Tom40 (6); Protein translocation > mitochondrion > outer mitochondrion membrane TOM translocation system > component OM64 (2)
